Organism: Davidia involucrata
Source: MapMan bin assignment (PLAZA 5.0)

Genes assigned to this bin (3):
- Dinv13125
- Dinv02655
- Dinv35005

MapMan bin: Protein homeostasis > ubiquitin-proteasome system > ubiquitin-fold protein conjugation > ubiquitin conjugation (ubiquitylation) > ubiquitin-ligase E3 activities > RING-domain E3 ligase activities > RING-C2-class E3 ligase
Identifier: 19.2.2.1.4.3.1
Parent bin: Protein homeostasis > ubiquitin-proteasome system > ubiquitin-fold protein conjugation > ubiquitin conjugation (ubiquitylation) > ubiquitin-ligase E3 activities > RING-domain E3 ligase activities
